# Oxidative phosphorylation - Thermodesulfobacterium commune
KEGG pathway tcm00190
Organism: Thermodesulfobacterium commune (Prokaryotes > Bacteria > Thermodesulfobacteriota > Thermodesulfobacterium)
Derived from the reference map by orthology, which does not show that the pathway is active here.
Class: Metabolism > Energy metabolism

Reactions:
- Ubiquinone + NADH + H+ => Ubiquinol + NAD+. Ubiquinone + NADH + H+ + 4 H+ <=> Ubiquinol + NAD+ + 4 H+ (R11945, EC 7.1.1.2). Catalysed by NADH-quinone oxidoreductase subunit A: HL41_06140, HL41_08675; NADH-quinone oxidoreductase subunit B: HL41_06135, HL41_08660; NADH-quinone oxidoreductase subunit C: HL41_07345, HL41_08680; NADH-quinone oxidoreductase subunit D: HL41_06125, HL41_08665; NADH-quinone oxidoreductase subunit H: HL41_06120, HL41_08685; NADH-quinone oxidoreductase subunit I: HL41_08670; NADH-quinone oxidoreductase subunit K: HL41_06105, HL41_08695; NADH-quinone oxidoreductase subunit L: HL41_06100; NADH-quinone oxidoreductase subunit M: HL41_06095; NADH-quinone oxidoreductase subunit N: HL41_06090.

Other genes on the map:
- HL41_00075: ATP synthase subunit C [K02110]
- HL41_00080: ATP synthase F0 subunit A [K02108]
- HL41_01070: hypothetical protein [K02109]
- HL41_01075: ATP synthase F0 subunit B [K02109]
- HL41_01080: ATP synthase F1 subunit delta [K02113]
- HL41_01085: ATP F0F1 synthase subunit alpha [K02111; EC 7.1.2.2, 7.2.2.1]
- HL41_01090: ATP F0F1 synthase subunit gamma [K02115]
- HL41_01095: ATP F0F1 synthase subunit beta [K02112; EC 7.1.2.2, 7.2.2.1]
- atpC (HL41_01100): ATP synthase F0F1 subunit epsilon [K02114]
- HL41_01145: inorganic pyrophosphatase [K15986; EC 3.6.1.1]
- HL41_02395: cytochrome C oxidase assembly protein [K00426; EC 7.1.1.7]
- HL41_02400: cytochrome D ubiquinol oxidase subunit I [K00425; EC 7.1.1.7]
- HL41_05815: hypothetical protein [K00412]

Compounds on the reference map, across all species:
H2O; ATP; NAD+; NADH; Oxygen; ADP; Orthophosphate; Diphosphate; Succinate; H+; Fumarate; Triphosphate

Modules complete in this genome:
- F-type ATPase, prokaryotes and chloroplasts (M00157)
